EMBL GEMs Desulfurella acetivorans A63: Threonine and Lysine Metabolism
Organism: Desulfurella acetivorans A63
10 reactions and 10 genes.
The model file names no subsystems; reactions are grouped by the subsystem or pathway that their identifiers have in BiGG, VMH, KEGG or MetaCyc, so a group may be only a fragment of its pathway.

1. Aspartate kinase, EC 2.7.2.4
   L-Aspartate + ATP ⇌ 4-Phospho-L-aspartate + ADP  (cytosol)
   Genes: WP_025392207.1

2. Aspartate-semialdehyde dehydrogenase, EC 1.2.1.11
   L-Aspartate 4-semialdehyde + NADP+ + Phosphate ⇌ 4-Phospho-L-aspartate + H+ + NADPH  (cytosol)
   Genes: WP_025392704.1

3. L-allo-threonine dehydrogenase, EC 1.1.1.381
   L-Allo-threonine + NADP+ ⇌ L-2-Amino-3-oxobutanoate + H+ + NADPH  (cytosol)
   Genes: WP_025391864.1

4. Diaminopimelate epimerase, EC 5.1.1.7
   LL-2,6-Diaminoheptanedioate ⇌ Meso-2,6-Diaminoheptanedioate  (cytosol)
   Genes: WP_025391131.1

5. Diaminopimelate decarboxylase, EC 4.1.1.20
   Meso-2,6-Diaminoheptanedioate + H+ → CO2 + L-Lysine  (cytosol)
   Genes: WP_025391130.1

6. Homoserine dehydrogenase (NADPH), EC 1.1.1.3
   L-Homoserine + NADP+ ⇌ L-Aspartate 4-semialdehyde + H+ + NADPH  (cytosol)
   Genes: WP_025391210.1

7. Dihydrodipicolinate synthase
   L-Aspartate 4-semialdehyde + Pyruvate → 2,3-Dihydrodipicolinate + H+ + 2 H2O  (cytosol)
   Genes: WP_025391132.1

8. Dihydrodipicolinate reductase (NADPH), EC 1.3.1.26
   2,3-Dihydrodipicolinate + H+ + NADPH → NADP+ + 2,3,4,5-Tetrahydrodipicolinate  (cytosol)
   Genes: WP_025391133.1

9. Succinyldiaminopimelate transaminase, EC 2.6.1.17
   2-Oxoglutarate + N-Succinyl-LL-2,6-diaminoheptanedioate ⇌ L-Glutamate + N-Succinyl-2-L-amino-6-oxoheptanedioate  (cytosol)
   Genes: WP_025392256.1

10. Threonine synthase, EC 4.2.3.1
   H2O + O-Phospho-L-homoserine → Phosphate + L-Threonine  (cytosol)
   Genes: WP_025391499.1